Organism: Fragaria vesca
Source: MapMan bin assignment (PLAZA 5.0)

Genes assigned to this bin (1):
- FvH4_3g14510

MapMan bin: Protein biosynthesis > ribosome biogenesis > large ribosomal subunit (LSU) > LSU processome > 60S ribosomal subunit cytoplasmic maturation > elongation-factor-like regulatory GTPase (Efl1)
Identifier: 17.1.2.2.3.4
Parent bin: Protein biosynthesis > ribosome biogenesis > large ribosomal subunit (LSU) > LSU processome > 60S ribosomal subunit cytoplasmic maturation
